Cytoskeleton organisation > microfilament network > actin polymerisation > actin-depolymerizing factor (ADF)
Petunia axillaris, MapMan bin assignment (PLAZA 5.0)

Identifier: 20.2.2.8
Parent bin: Cytoskeleton organisation > microfilament network > actin polymerisation

Genes assigned to this bin (26):
Peaxi162Scf00855g00228, Peaxi162Scf00307g00104, Peaxi162Scf00056g00120, Peaxi162Scf00191g01319, Peaxi162Scf00490g00710, Peaxi162Scf00106g00108, Peaxi162Scf00008g01920, Peaxi162Scf01634g00003, Peaxi162Scf01969g00031, Peaxi162Scf00781g00049, Peaxi162Scf00234g00073, Peaxi162Scf00406g00211, Peaxi162Scf00011g01422, Peaxi162Scf00060g00124, Peaxi162Scf75350g00001, Peaxi162Scf00444g00084, Peaxi162Scf00056g00095, Peaxi162Scf00123g00099, Peaxi162Scf50128g00001, Peaxi162Scf00060g00017, Peaxi162Scf00543g00213, Peaxi162Scf00039g01223, Peaxi162Scf01221g00027, Peaxi162Scf00362g00838, Peaxi162Scf01194g00012,
Peaxi162Scf00040g00058
